EMBL GEMs Gordonia kroppenstedtii DSM 45133 NP8 5: Sulfur metabolism
Organism: Gordonia kroppenstedtii DSM 45133 NP8 5
5 reactions and 4 genes.
The model file names no subsystems; reactions are grouped by the subsystem or pathway that their identifiers have in BiGG, VMH, KEGG or MetaCyc, so a group may be only a fragment of its pathway.

1. FMNH2 dependent monooxygenase (FDMOtau)
   Reduced FMN + O2 + Taurine => Aminoacetaldehyde + FMN + H+ + H2O + Sulfite  (cytosol)
   Genes: WP_018180420.1

2. Aminoacetaldehyde oxidation (ALDD31)
   Aminoacetaldehyde + H2O + NAD+ => Glycine + 2 H+ + NADH  (cytosol)
   Genes: WP_026303213.1

3. Thiosulfate Reductase (TSULR3e), EC 2.8.1.3
   2 Reduced glutathione + Thiosulfate <=> Oxidized glutathione + Hydrogen sulfide + Sulfite  (cytosol)

4. MSHAMID
   H2O + Bimane conjugated mycothiol (mtb) => 1D-myo-inositol 2-deoxy-D-glucopyranoside + Acetyl-cystine-bimane  (cytosol)
   Genes: WP_018179172.1

5. Mycothiol synthase (MSHS)
   Acetyl-CoA + Cys-1D-myo-inositol 2-deoxy-D-glucopyranoside => CoA + Mycothiol (reduced)  (cytosol)
   Genes: WP_018178002.1

Genes: WP_026303213.1, WP_018180420.1, WP_018179172.1, WP_018178002.1